Photosynthesis > photophosphorylation > photosystem I > PS-I complex > apoprotein component PsaB
Allium sativum, MapMan bin assignment (PLAZA 5.0)

Identifier: 1.1.4.2.2
Parent bin: Photosynthesis > photophosphorylation > photosystem I > PS-I complex

Genes assigned to this bin (6):
- Asa0G01632
- Asa0G04646
- Asa0G05885
- Asa2G04828
- Asa4G05557
- Asa7G07665
